# Protein translocation > peroxisome > importomer translocation system > receptor polyubiquitination system > component Pex2

Organism: Zea mays
Source: MapMan bin assignment (PLAZA 5.0)

Genes assigned to this bin (1):
- LOC100193229 (peroxisome assembly factor 1)

Identifier: 23.4.1.4.1
Parent bin: Protein translocation > peroxisome > importomer translocation system > receptor polyubiquitination system
